Organism: Asparagus officinalis
Source: MapMan bin assignment (PLAZA 5.0)

Genes assigned to this bin (2):
- evm.TU.AsparagusV1_03.1915.V1.1
- evm.TU.AsparagusV1_03.406.V1.1

MapMan bin: Nutrient uptake > nitrogen assimilation > systemic nitrogen signalling > signalling polypeptide (CEP)
Identifier: 25.1.1.1
Parent bin: Nutrient uptake > nitrogen assimilation > systemic nitrogen signalling
